Pyridoxal phosphate biosynthesis in Alloacidobacterium dinghuense 4Y35

Genome GCF_014274465.1 (Acidobacteriota); 3 of 8 orthologous groups present.

- dxs, Deoxyxylulose-5-phosphate synthase (COG1154; EC 2.2.1.7): H7849_RS00935 (WP_186743575.1, 629 aa)
  D-glyceraldehyde 3-phosphate + pyruvate + H(+) = 1-deoxy-D-xylulose 5-phosphate + CO2
- SNZ1, Pyridoxal 5'-phosphate synthase subunit PdxS (COG0214; EC 4.3.3.6): H7849_RS08935 (WP_186745826.1, 315 aa)
  aldehydo-D-ribose 5-phosphate + D-glyceraldehyde 3-phosphate + L-glutamine = pyridoxal 5'-phosphate + L-glutamate + phosphate + 3 H2O + H(+)
- SNZ2, Pyridoxal 5'-phosphate synthase subunit PdxT (glutamine amidotransferase) (COG0311; EC 4.3.3.6): H7849_RS08940 (WP_251106703.1, 202 aa)
  aldehydo-D-ribose 5-phosphate + D-glyceraldehyde 3-phosphate + L-glutamine = pyridoxal 5'-phosphate + L-glutamate + phosphate + 3 H2O + H(+)
Not found in this genome: PdxB (COG1052), pdxA (COG1995), pdxJ (COG0854), pdxK (COG2240), pdxH (COG0259)
